Czib
Organism: Mus musculus (translated from human by orthology)
Identifier: Q8BHG2
Protein name: CXXC motif containing zinc binding protein

Regulation collected from pathway and interaction resources:
1. Myc (Myc proto-oncogene protein) regulates transcription of Czib [HTRIdb; PMID 18414489]